GDP-L-fucose biosynthesis via de novo pathway in Thioalbus denitrificans

Class: Nucleotide-sugar biosynthesis. Proteins placed by automatic annotation (unreviewed entries).

Sub-pathway: GDP-L-fucose from GDP-alpha-D-mannose
Step 2 of 2: GDP-L-fucose synthase (EC 1.1.1.271). Genes: fcl (DFQ59_102608, A0A369CHU8)
  GDP-beta-L-fucose + NADP(+) = GDP-4-dehydro-alpha-D-rhamnose + NADPH + H(+) [RHEA:18885]
